Protein translocation > nucleus > nucleocytoplasmic transport > nuclear pore complex (NPC) > cytoplasmic filaments
Galdieria sulphuraria, MapMan bin assignment (Mercator4 X4, Ensembl Plants 39)

Identifier: 23.5.1.1.7
Parent bin: Protein translocation > nucleus > nucleocytoplasmic transport > nuclear pore complex (NPC)
Child terms with annotated genes: Protein translocation > nucleus > nucleocytoplasmic transport > nuclear pore complex (NPC) > cytoplasmic filaments > CG1 nucleoporin (1)

Protein translocation > nucleus > nucleocytoplasmic transport > nuclear pore complex (NPC) > cytoplasmic filaments > CG1 nucleoporin (1):
Gasu_47010
